cycloartenol biosynthesis

Organism: Musa balbisiana
Source: MbalbisianaCyc enzyme list, placed on PMN pathways by enzyme name (computationally predicted pathway/genome database)

Steps:
1. (3S)-2,3-epoxy-2,3-dihydrosqualene => cycloartenol (EC 5.4.99.8; CYCLOARTENOL-SYNTHASE-RXN)
   enzyme: cycloartenol synthase, encoded by ITC1587_BCHR7_G20035

Genes (1): ITC1587_BCHR7_G20035

Identifier: PWY-8028
Pathway class: Sterol Biosynthesis; Triterpenoid Biosynthesis
Linked pathways: cycloartenol -> ergosterol biosynthesis II; (3S)-2,3-epoxy-2,3-dihydrosqualene -> epoxysqualene biosynthesis
Evidence in the reference record: experimental
References: PMID 18154734

Summary (from the reference record of this pathway):
Oxidosqualene cyclases (OSCs) are among the most conserved sterol bosynthetic enzymes at the sequence level, and homologues have been detected in all species capable of sterol synthesis. There are two main types of sterols-producing OSCs based on the end product of the cyclization: EC 5.4.99.7, lanosterol synthase, which is found in animals, fungi, choanozoa, trypanosomatids, dinoflagellates, and some bacteria such as Methylococcus capsulatus; and EC 5.4.99.8, cycloartenol synthase, which is found in higher plants, red and green algae, amoebozoa, diatoms, euglenids, heterolobosea and some bacteria such as Stigmatella aurantiaca (see cycloartenol biosynthesis) [PMID 12519197, 24596261]. A rare third type is EC 5.4.99.47, parkeol synthase [PMID 21526825]. The reaction catalyzed by OSCs is remarkably complex [PMID 16754609]. The key steps in the cyclization include: 1. Positioning of squalene 2,3-epoxide in a prefolded configuration within the active site. 2. Protonation of the epoxide group by a catalytic acid. 3. Ring formation, during which cation intermediates are stabilized by cation–π interactions with aromatic residues of the active site, followed by migration of the cation out to C20. 4. Skeletal rearrangement via hydride- and methyl-shifts (largely spontaneous) as the proton migrates back to a region of high π-electron density around the B/C rings. 5. Deprotonation by basic residues to quench the final protosteryl cation; the position of the deprotonation determines the OSC product (lanosterol versus cycloartenol). It has been proposed that the ancestral sterol biosynthesis pathway produced cycloartenol as a final product, and that the evolution of the pathway beyond cycloartenol took place only as a result of the rising concentrations of oxygen in the atmosphere following the onset of photosynthesis [PMID 9383366].
